Protoporphyrin-IX biosynthesis in Brucella melitensis bv. 1 str. 16M

Class: Porphyrin-containing compound metabolism. Proteins placed by automatic annotation (unreviewed entries).

Sub-pathway: 5-aminolevulinate from glycine
Step 1 of 1: 5-aminolevulinate synthase (EC 2.3.1.37). Genes: BMEI1604 (Q8YFB8)
  succinyl-CoA + glycine + H(+) = 5-aminolevulinate + CO2 + CoA [RHEA:12921]

Sub-pathway: coproporphyrinogen-III from 5-aminolevulinate
Step 1 of 4: porphobilinogen synthase (EC 4.2.1.24). Genes: BMEI1197 (Q8YGG2)
  2 5-aminolevulinate = porphobilinogen + 2 H2O + H(+) [RHEA:24064]
Step 3 of 4: uroporphyrinogen-III synthase (EC 4.2.1.75). Genes: BMEI0177 (Q8YJA9)
  hydroxymethylbilane = uroporphyrinogen III + H2O [RHEA:18965]

Sub-pathway: protoporphyrinogen-IX from coproporphyrinogen-III (AdoMet route)
Step 1 of 1: coproporphyrinogen dehydrogenase (EC 1.3.98.3). Genes: BMEII0096 (Q8YDS9), BMEI1293 (Q8YG68)
  coproporphyrinogen III + 2 S-adenosyl-L-methionine = protoporphyrinogen IX + 2 5'-deoxyadenosine + 2 L-methionine + 2 CO2 [RHEA:15425]

Sub-pathway: protoporphyrin-IX from protoporphyrinogen-IX
Step 1 of 1. Genes: BMEI0002 (Q8YJT0)
  protoporphyrinogen IX + 3 A = protoporphyrin IX + 3 AH2 [RHEA:62000]
